Spermidine biosynthesis in Paenibacillus cellulosilyticus

Class: Amine and polyamine biosynthesis. Proteins placed by automatic annotation (unreviewed entries).

Sub-pathway: spermidine from putrescine
Step 1 of 1: spermidine synthase (EC 2.5.1.16). Genes: speE (DFQ01_13365, A0A2V2YKZ0), speE (DFQ01_105263, A0A2V2YVV7), speE (DFQ01_101306, A0A2V2YZY0)
  S-adenosyl 3-(methylsulfanyl)propylamine + putrescine = S-methyl-5'-thioadenosine + spermidine + H(+) [RHEA:12721]
